Pectin degradation in Bacteroides reticulotermitis

Class: Glycan metabolism. Proteins placed by automatic annotation (unreviewed entries).

Sub-pathway: 2-dehydro-3-deoxy-D-gluconate from pectin
Step 1 of 5: pectinesterase (EC 3.1.1.11). Genes: GGR06_002964 (A0A840D6Q0), GGR06_003707 (A0A840D8V5), GGR06_002962 (A0A840D9T3)
  [(1->4)-alpha-D-galacturonosyl methyl ester](n) + n H2O = [(1->4)-alpha-D-galacturonosyl](n) + n methanol + n H(+) [RHEA:22380]
Step 4 of 5: 5-dehydro-4-deoxy-D-glucuronate isomerase (EC 5.3.1.17). Genes: kduI (GGR06_001929, A0A840CW99), kduI (GGR06_002959, A0A840D2W8)
  5-dehydro-4-deoxy-D-glucuronate = 3-deoxy-D-glycero-2,5-hexodiulosonate [RHEA:23896]
